Propanoyl-CoA degradation in Paracoccus litorisediminis

Class: Metabolic intermediate metabolism. Proteins placed by automatic annotation (unreviewed entries).

Sub-pathway: succinyl-CoA from propanoyl-CoA
Step 1 of 3: propionyl-CoA carboxylase (EC 6.4.1.3). Genes: GL300_13945 (A0A844HJH3)
  propanoyl-CoA + hydrogencarbonate + ATP = (S)-methylmalonyl-CoA + ADP + phosphate + H(+) [RHEA:23720]
